# A0A8I5ZLP2
Organism: Rattus norvegicus (translated from human by orthology)
Evidence: text mining, prediction, high-throughput screens or automatic expansion of pathway diagrams; not curated as such by hand
Identifier: A0A8I5ZLP2

Text-mined or predicted regulation:
Transcription factors without a cited paper, each regulates transcription of A0A8I5ZLP2: A0A8I5ZMQ8 [ENCODE-proximal, HOCOMOCO, JASPAR, PAZAR, DoRothEA confidence C]; Egr1, Esr1, Ets1, Hnf4a [PAZAR, DoRothEA confidence D]; Fos, Hnf4g, Jun, Rad21 [ENCODE-proximal]; Foxa1 [JASPAR, PAZAR, DoRothEA confidence C]; Gata2 [ENCODE-proximal, PAZAR, DoRothEA confidence D]